Pathway: Protein processing in endoplasmic reticulum - Stutzerimonas decontaminans
KEGG pathway pstu04141
Organism: Stutzerimonas decontaminans (Prokaryotes > Bacteria > other Gammaproteobacteria > Stutzerimonas)
Projected from a reference pathway through KEGG orthologs, so not all of it need apply to this organism.
Class: Genetic Information Processing > Folding, sorting and degradation

[Genes]
UIB01_12610: heat shock protein 90 [K04079]
UIB01_10815: molecular chaperone Hsp20 [K13993]
